D-alanine biosynthesis in Photobacterium lipolyticum

Class: Amino-acid biosynthesis. Proteins placed by automatic annotation (unreviewed entries).

Sub-pathway: D-alanine from L-alanine
Step 1 of 1: alanine racemase (EC 5.1.1.1). Genes: alr (C9I89_21060, A0A2T3MSF1)
  L-alanine = D-alanine [RHEA:20249]
